A KEGG organism pathway
Organism: Xylella taiwanensis (Prokaryotes > Bacteria > other Gammaproteobacteria > Xylella)
Projected from a reference pathway through KEGG orthologs, so not all of it need apply to this organism.

Reactions:
D-Glucose 1-phosphate => dTDP-glucose. dTTP + D-Glucose 1-phosphate <=> Diphosphate + dTDP-glucose (R02328, EC 2.7.7.24). Catalysed by glucose-1-phosphate thymidylyltransferase: AB672_01175.
dTDP-glucose => dTDP-4-oxo-6-deoxy-D-glucose. dTDP-glucose <=> dTDP-4-oxo-6-deoxy-D-glucose + H2O (R06513, EC 4.2.1.46). Catalysed by dTDP-glucose 4,6-dehydratase: AB672_01170.

The pathway described above: Acarbose and validamycin biosynthesis - Xylella taiwanensis
KEGG pathway xtw00525
Class: Metabolism > Biosynthesis of other secondary metabolites
